Glycine and Serine Metabolism in Streptomyces guanduensis CGMCC 4 2022
Subsystem of EMBL GEMs Streptomyces guanduensis CGMCC 4 2022, a genome-scale metabolic model of Streptomyces guanduensis CGMCC 4 2022. It holds 10 reactions and 15 genes.
The model file names no subsystems; reactions are grouped by the subsystem or pathway that their identifiers have in BiGG, VMH, KEGG or MetaCyc, so a group may be only a fragment of its pathway.

- NADP+ + D-Serine ⇌ 2-Aminomalonate semialdehyde + H+ + NADPH in the cytosol. D-serine dehydrogenase, encoded by WP_093785955.1.
- NADP+ + L-Serine ⇌ 2-Aminomalonate semialdehyde + H+ + NADPH in the cytosol. L-serine dehydrogenase (EC 1.1.1.276), encoded by WP_093785955.1.
- ATP + (R)-Glycerate → D-Glycerate 2-phosphate + ADP + H+ in the cytosol. Glycerate kinase (EC 2.7.1.31), encoded by WP_093786317.1.
- 3-Phospho-D-glycerate + NAD+ → 3-Phosphohydroxypyruvate + H+ + NADH in the cytosol. Phosphoglycerate dehydrogenase (EC 1.1.1.95), encoded by WP_093783266.1 or WP_093783902.1 or WP_093788185.1.
- 3-Phosphohydroxypyruvate + L-Glutamate → 2-Oxoglutarate + O-Phospho-L-serine in the cytosol. Phosphoserine transaminase (EC 2.6.1.52), encoded by WP_093785014.1.
- H2O + O-Phospho-L-serine → Phosphate + L-Serine in the cytosol. Phosphoserine phosphatase (L-serine) (EC 3.1.3.3), encoded by WP_093784744.1 or WP_093785938.1 or WP_093786815.1.
- L-Serine + 5,6,7,8-Tetrahydrofolate ⇌ Glycine + H2O + 5,10-Methylenetetrahydrofolate in the cytosol. Glycine hydroxymethyltransferase, reversible (EC 2.1.2.1), encoded by WP_093785735.1 or WP_093788230.1.
- L-Serine → Ammonium + Pyruvate in the cytosol. L-serine deaminase (EC 4.3.1.19), encoded by WP_093783732.1 or WP_093785141.1 or WP_093788232.1.
- D-Serine → Ammonium + Pyruvate in the cytosol. D-serine deaminase (EC 4.3.1.18), no gene assigned.
- NAD+ + L-Threonine → L-2-Amino-3-oxobutanoate + H+ + NADH in the cytosol. L-threonine dehydrogenase (EC 1.1.1.103), encoded by WP_093783758.1.